Pertussis - Nitrosomonas stercoris
KEGG pathway nst05133
Organism: Nitrosomonas stercoris (Prokaryotes > Bacteria > Betaproteobacteria > Nitrosomonas)
Derived from the reference map by orthology, which does not show that the pathway is active here.
Class: Human Diseases > Infectious disease: bacterial

Genes
Nstercoris_01085: outer membrane protein TolC [K12340]
